(R)-mevalonate biosynthesis in Pseudonaja textilis

Class: Metabolic intermediate biosynthesis. Proteins placed by automatic annotation (unreviewed entries).

Sub-pathway: (R)-mevalonate from acetyl-CoA
Step 2 of 3: hydroxymethylglutaryl-CoA synthase (EC 2.3.3.10). Genes: HMGCS2 (A0A670XPT1), HMGCS1 (A0A670YM93)
  acetoacetyl-CoA + acetyl-CoA + H2O = (3S)-3-hydroxy-3-methylglutaryl-CoA + CoA + H(+) [RHEA:10188]
Step 3 of 3: hydroxymethylglutaryl-CoA reductase (NADPH) (EC 1.1.1.34). Genes: HMGCR (A0A670Y4N5)
  (R)-mevalonate + 2 NADP(+) + CoA = (3S)-3-hydroxy-3-methylglutaryl-CoA + 2 NADPH + 2 H(+) [RHEA:15989]
